Organism: Candidatus Bathyarchaeota archaeon, genome GCA_020341775.1 (Other_Archaea); 2 of 12 orthologous groups of one pathway present.

- RifK, Archaeal riboflavin kinase (COG1339; EC 2.7.1.161): JSW72_01225 (UCB60713.1, 134 aa), JSW72_01900 (UCB60840.1, 75 aa)
- RibL, FAD synthase (COG0615; EC 2.7.7.2): JSW72_07540 (UCB59958.1, 160 aa)
Not found in this genome: ribA (COG0807), gch3 (COG2429), ArfB (COG1402), RibD1 (COG0117), RibD2 (COG1985), RibB (COG0108), RibE (COG0054), RibC (COG0307), RibCA (COG1731), RibF1 (COG0196)

Pathway or system: Riboflavin/FAD biosynthesis.
